Pathway: Novobiocin biosynthesis - Candidatus Hydrogenisulfobacillus filiaventi
KEGG pathway hfv00401
Organism: Candidatus Hydrogenisulfobacillus filiaventi (Prokaryotes > Bacteria > Clostridia > Hydrogenisulfobacillus)
Genes are placed on KEGG's reference pathway by orthology. The organism may not use every step.
Class: Metabolism > Biosynthesis of other secondary metabolites

[Reactions]
L-Tyrosine <=> 3-(4-Hydroxyphenyl)pyruvate. L-Tyrosine + 2-Oxoglutarate <=> 3-(4-Hydroxyphenyl)pyruvate + L-Glutamate (R00734, EC 2.6.1.1, 2.6.1.9). Catalysed by aspartate aminotransferase: aspC (R50_1006); histidinol-phosphate aminotransferase: R50_0081, hisC (R50_0732).
Prephenate => 3-(4-Hydroxyphenyl)pyruvate. Prephenate + NAD+ <=> 3-(4-Hydroxyphenyl)pyruvate + CO2 + NADH + H+ (R01728, EC 1.3.1.12). Catalysed by prephenate dehydrogenase: R50_1658.
